LPS lipid A biosynthesis in Candidatus Nitrospira nitrificans

Class: Bacterial outer membrane biogenesis. Proteins placed by automatic annotation (unreviewed entries).

Member: glucosamine-1-phosphate N-acetyltransferase (EC 2.3.1.157); UDP-N-acetylglucosamine diphosphorylase (EC 2.7.7.23). Genes: glmU (COMA2_160091, A0A0S4LBY1)
  alpha-D-glucosamine 1-phosphate + acetyl-CoA = N-acetyl-alpha-D-glucosamine 1-phosphate + CoA + H(+) [RHEA:13725]
  N-acetyl-alpha-D-glucosamine 1-phosphate + UTP + H(+) = UDP-N-acetyl-alpha-D-glucosamine + diphosphate [RHEA:13509]
Member: UDP-3-O-(3-hydroxymyristoyl)glucosamine N-acyltransferase (EC 2.3.1.191). Genes: lpxD (COMA2_60095, A0A0S4LQM4)
  a UDP-3-O-[(3R)-3-hydroxyacyl]-alpha-D-glucosamine + a (3R)-hydroxyacyl-[ACP] = a UDP-2-N,3-O-bis[(3R)-3-hydroxyacyl]-alpha-D-glucosamine + holo-[ACP] + H(+) [RHEA:53836]
